4-aminobutanoate degradation in Botrytis elliptica

Class: Amino-acid degradation. Proteins placed by automatic annotation (unreviewed entries).

Member: succinate-semialdehyde dehydrogenase (NAD(+)) (EC 1.2.1.24); succinate-semialdehyde dehydrogenase [NAD(P)(+)] (EC 1.2.1.16); succinate-semialdehyde dehydrogenase (NADP(+)) (EC 1.2.1.79). Genes: BELL_0210g00130 (A0A4Z1K2G9)
  succinate semialdehyde + NAD(+) + H2O = succinate + NADH + 2 H(+) [RHEA:13217]
  succinate semialdehyde + NADP(+) + H2O = succinate + NADPH + 2 H(+) [RHEA:13213]
